KIF13A
Organism: Homo sapiens

Predicted complexes listed under this subunit:
- KIFBP, KIF13A, KIF15 [hu.MAP2]
- KIF1B, KIF1A, KIF18B, KIF18A, KIFBP, KIF13A, KIF13B, KIF15 [hu.MAP3]